Organism: Martinezella jaguaris. Proteins placed by automatic annotation (unreviewed entries).

Sub-pathway: glutaryl-CoA from L-lysine
Step 6 of 6: dihydrolipoyllysine-residue succinyltransferase (EC 2.3.1.61). Genes: odhB (CCGE525_19810, A0A387FY72)
  N(6)-[(R)-dihydrolipoyl]-L-lysyl-[protein] + succinyl-CoA = N(6)-[(R)-S(8)-succinyldihydrolipoyl]-L-lysyl-[protein] + CoA [RHEA:15213]

Pathway: L-lysine degradation via saccharopine pathway (amino-acid degradation) in Martinezella jaguaris.
